Succinyl-CoA degradation in Chloroceryle aenea

Class: Ketone metabolism. Proteins placed by automatic annotation (unreviewed entries).

Other members. Genes: Oxct1 (CHLAEN_R13370, A0A7K9TV18)
